Organism: Chlorocebus sabaeus
Source: Rat Genome Database Pathway Ontology annotations
Evidence codes: ISO sequence orthology

Genes annotated directly: ISO from SMPDB (59):
MYLK, SNTB2, TNNC2, PLCB1, ATP1B4, TNNC1, TNNI1, FXYD2, ATP2A2, CACNB1, ATP1B2, CHRM2, KCNJ8, KCND3, KCNE1, KCNQ1, ATP1B1, CACNA1C, ATP1A2, RYR2, KCNJ2, TNNT3, CACNA2D2, KCNH2, PRKAR1A,
TPM2, ITPR1, ATP1A4, TNNT2, ATP1A3, ABCC8, KCNJ4, SNTB1, CACNA1G, SNTA1, KCNJ5, ADRB1, SCN5A, SLC8A1, TNNI3, TNNT1, ATP1A1, PRKACA, TNNI2, KCNJ11, ATP1B3, ABCC9, KCNE2, KCNIP2, AGTR1,
KCNK1, KCNA5, PLN, CALM1, HCN4, DLG1, KCNJ3, TPM1, CACNA1H

Pathway: mexiletine pharmacodynamics pathway
The pathway of mexiletine-target interaction and of the biochemical or physiological responses to drug. The drug is a non-selective voltage-gated sodium channel blocker  antiarrhythmic agent. Genetic variations can cause differences in the response of the organism to the drug.
Identifier: PW:0002339
Parent terms: is a mexiletine drug pathway
